MapMan bin: Protein homeostasis > protein quality control > ribosome-associated chaperone activities > co-chaperone (ZRF)
Species: Setaria viridis
Database: MapMan bin assignment (PLAZA 5.0)
Identifier: 19.1.2.3
Parent bin: Protein homeostasis > protein quality control > ribosome-associated chaperone activities

Genes assigned to this bin (1):
- LOC117862678 (uncharacterized LOC117862678)
